Organism: Vaccinium macrocarpon
Source: MapMan bin assignment (PLAZA 5.0)

Subgroup 1 (2):
vmacro17205, vmacro22032

Subgroup 2 (2):
vmacro09768, vmacro11690

MapMan bin: Protein homeostasis > ubiquitin-proteasome system > ubiquitin-fold protein conjugation > RUB/NEDD8 conjugation (neddylation) > RUB ligase E3 activities
Identifier: 19.2.2.3.4
Parent bin: Protein homeostasis > ubiquitin-proteasome system > ubiquitin-fold protein conjugation > RUB/NEDD8 conjugation (neddylation)
Child terms with annotated genes: Protein homeostasis > ubiquitin-proteasome system > ubiquitin-fold protein conjugation > RUB/NEDD8 conjugation (neddylation) > RUB ligase E3 activities > RUB ligase E3 protein (RBX1) (2); Protein homeostasis > ubiquitin-proteasome system > ubiquitin-fold protein conjugation > RUB/NEDD8 conjugation (neddylation) > RUB ligase E3 activities > RUB ligase E3 protein (DCN1) (2)
